Target: Mcm4
Organism: Rattus norvegicus (translated from human by orthology)
Identifier: G3V681

Regulation collected from pathway and interaction resources:
1. Phosphorylation at Thr19 by Cdk2 [HPRD, KEA, PhosphoSite, SIGNOR, phosphoELM; PMID 12714602, 16964243, 20068231, 11454864, 16517729, 16519687]; Cdk1 [HPRD, KEA, PhosphoSite, SIGNOR, phosphoELM; PMID 12714602, 16964243, 20068231, 11454864, 16519687]